# Retinol metabolism - Centruroides vittatus (striped bark scorpion)
KEGG pathway cvs00830
Organism: Centruroides vittatus (striped bark scorpion) (Eukaryotes > Animals > other Arthropods > Chelicerates)
The steps and any description are KEGG's general ones. This genome's genes are matched to them by orthology.
Only part of this genome's gene assignments is listed here.
Class: Metabolism > Metabolism of cofactors and vitamins

Reactions
- 9-cis-Retinol <=> 9-cis-Retinal. 9-cis-Retinol + NADP+ <=> 9-cis-Retinal + NADPH + H+ (R08383, EC 1.1.1.-). Catalysed by dehydrogenase/reductase SDR family member 4: 136975099; retinol dehydrogenase 12: 136982367.
- Retinol <=> Retinal. Retinol + NAD+ <=> Retinal + NADH + H+ (R02124, EC 1.1.1.1). Catalysed by S-(hydroxymethyl)glutathione dehydrogenase / alcohol dehydrogenase: 136972139.
- Retinol <=> Retinal. Retinol + NADP+ <=> Retinal + NADPH + H+ (R08379, EC 1.1.1.300). Catalysed by dehydrogenase/reductase SDR family member 4: 136975099; retinol dehydrogenase 12: 136982367.
